Glycine biosynthesis in Cryobacterium glaciale

Class: Amino-acid biosynthesis. Proteins placed by automatic annotation (unreviewed entries).

Sub-pathway: glycine from L-serine
Step 1 of 1: glycine hydroxymethyltransferase (EC 2.1.2.1). Genes: glyA (E3O06_09175, A0A4R8UZ94)
  (6R)-5,10-methylene-5,6,7,8-tetrahydrofolate + glycine + H2O = (6S)-5,6,7,8-tetrahydrofolate + L-serine [RHEA:15481]
